1986146.3 (emmamglass/ProbioticsAndWomensHealth): Fatty acid elongation
Organism: Desulfobulbus oralis
8 reactions and 2 genes.
The model file names no subsystems; reactions are grouped by the subsystem or pathway that their identifiers have in BiGG, VMH, KEGG or MetaCyc, so a group may be only a fragment of its pathway.
Identifiers like dex:HWD60_13890 are KEGG genes, often of other species, which seem to stand in for this genome's matching genes.

- (S)-Hydroxyoctanoyl-CoA ⇌ (2E)-Octenoyl-CoA + H2O in the cytosol. Enoyl-Coa Hydratase (C8:0) (EC 4.2.1.17, 4.2.1.74), encoded by dex:HWD60_13890.
- (S)-Hydroxyhexanoyl-CoA ⇌ H2O + (2E)-Hexenoyl-CoA in the cytosol. Enoyl-Coa Hydratase (C6:0) (EC 4.2.1.-, 4.2.1.17, 4.2.1.74), encoded by dex:HWD60_13890.
- (S)-3-Hydroxytetradecanoyl-CoA ⇌ (2E)-Tetradecenoyl-CoA + H2O in the cytosol. Enoyl-Coa Hydratase (C14:0) (EC 4.2.1.17, 4.2.1.74), encoded by dex:HWD60_13890.
- (S)-3-Hydroxydodecanoyl-CoA ⇌ (2E)-Dodecenoyl-CoA + H2O in the cytosol. Enoyl-Coa Hydratase (C12:0) (EC 4.2.1.17, 4.2.1.74), encoded by dex:HWD60_13890.
- (S)-Hydroxydecanoyl-CoA ⇌ (2E)-Decenoyl-CoA + H2O in the cytosol. Enoyl-Coa Hydratase (C10:0) (EC 4.2.1.17, 4.2.1.74), encoded by dex:HWD60_13890.
- (S)-3-Hydroxyacyl-CoA ⇌ trans-2-Enoyl-CoA + H2O in the cytosol. (3S)-3-Hydroxyacyl-CoA hydro-lyase (EC 4.2.1.-, 4.2.1.134, 4.2.1.17), encoded by dex:HWD60_13890.
- (S)-3-Hydroxyhexadecanoyl-CoA ⇌ (2E)-Hexadecenoyl-CoA + H2O in the cytosol. Enoyl-Coa Hydratase (C16:0) (EC 4.2.1.17, 4.2.1.74), encoded by dex:HWD60_13890.
- H2O + Palmitoyl-CoA → CoA + H+ + Palmitate in the cytosol. Palmitoyl-Coa Deacylase (EC 3.1.2.2, 3.1.2.22), encoded by dwd:DSCW_13940.